Target: HDAC10
Organism: Homo sapiens
Evidence: text mining, prediction, high-throughput screens or automatic expansion of pathway diagrams; not curated as such by hand
Identifier: Q969S8
Protein name: Polyamine deacetylase HDAC10

Text-mined or predicted regulation:
Transcription factors without a cited paper, each regulates transcription of HDAC10: TFAP2C [PAZAR, DoRothEA confidence D]